One subsystem of EMBL GEMs Rhodanobacter fulvus Jip2, a genome-scale metabolic model of Rhodanobacter fulvus Jip2: 3 reactions and 2 genes.
The model file names no subsystems; reactions are grouped by the subsystem or pathway that their identifiers have in BiGG, VMH, KEGG or MetaCyc, so a group may be only a fragment of its pathway.

- Dihydroneopterin => Glycolaldehyde + 2 Amino 4 hydroxy 6 hydroxymethyl 7 8 dihydropteridine in the cytosol. Dihydroneopterin aldolase, no gene assigned.
- 4-Aminobenzoate + 2 Amino 4 hydroxy 6 hydroxymethyl 7 8 dihydropteridine => Dihydropteroate + H2O in the cytosol. Dihydropteroate synthase, encoded by WP_040670859.1.
- Chorismate + Ammonium => 4-amino-4-deoxychorismate + H2O in the cytosol. PABB (EC 2.6.1.85), encoded by WP_040670825.1.

Subsystem: Folate biosynthesis